Pathway: Fructose and mannose metabolism - Ruminococcus torques
KEGG pathway rto00051
Organism: Ruminococcus torques (Prokaryotes > Bacteria > Clostridia > Mediterraneibacter)
The steps and any description are KEGG's general ones. This genome's genes are matched to them by orthology.
Class: Metabolism > Carbohydrate metabolism

## Reactions
D-Fructose => D-Fructose 6-phosphate. ATP + D-Fructose <=> ADP + D-Fructose 6-phosphate (R00760, EC 2.7.1.4). Catalysed by fructokinase: RTO_06830, RTO_29460.
D-Fructose 6-phosphate => D-Fructose 1,6-bisphosphate. ATP + D-Fructose 6-phosphate <=> ADP + D-Fructose 1,6-bisphosphate (R00756, EC 2.7.1.11). Catalysed by 6-phosphofructokinase 1: RTO_23100; ATP-dependent phosphofructokinase / diphosphate-dependent phosphofructokinase: RTO_02210, RTO_06820.
D-Fructose 1,6-bisphosphate => D-Fructose 6-phosphate. D-Fructose 1,6-bisphosphate + H2O <=> D-Fructose 6-phosphate + Orthophosphate (R00762, EC 3.1.3.11). Catalysed by fructose-1,6-bisphosphatase III: RTO_25570.
D-Fructose 6-phosphate <=> D-Fructose 1,6-bisphosphate. Diphosphate + D-Fructose 6-phosphate <=> Orthophosphate + D-Fructose 1,6-bisphosphate (R00764, EC 2.7.1.90). Catalysed by ATP-dependent phosphofructokinase / diphosphate-dependent phosphofructokinase: RTO_02210, RTO_06820.
D-Fructose 1,6-bisphosphate <=> D-Glyceraldehyde 3-phosphate. D-Fructose 1,6-bisphosphate <=> Glycerone phosphate + D-Glyceraldehyde 3-phosphate (R01068, EC 4.1.2.13). Catalysed by fructose-bisphosphate aldolase, class II: RTO_14410, RTO_23240.
D-Glyceraldehyde 3-phosphate <=> Glycerone phosphate (R01015, EC 5.3.1.1). Catalysed by triosephosphate isomerase (TIM): RTO_17460.
D-Fructose 1-phosphate <=> Glycerone phosphate + D-Glyceraldehyde (R02568, EC 4.1.2.13). Catalysed by fructose-bisphosphate aldolase, class II: RTO_14410, RTO_23240.
D-Fructose 1-phosphate => D-Fructose 1,6-bisphosphate. ATP + D-Fructose 1-phosphate <=> ADP + D-Fructose 1,6-bisphosphate (R13203, EC 2.7.1.56). Catalysed by 1-phosphofructokinase: RTO_26520.
D-Fructose => D-Fructose 1-phosphate. Protein N(pi)-phospho-L-histidine + D-Fructose <=> Protein histidine + D-Fructose 1-phosphate (R03232, EC 2.7.1.202). Catalysed by fructose PTS system EIIA component: RTO_23270; fructose PTS system EIIBC or EIIC component: RTO_23250, RTO_26530.
D-Mannose => D-Mannose 6-phosphate. Protein N(pi)-phospho-L-histidine + D-Mannose <=> Protein histidine + D-Mannose 6-phosphate (R02630, EC 2.7.1.191). Catalysed by mannose PTS system EIIC component: RTO_14350; mannose PTS system EIID component: RTO_14360.
Fructan => D-Fructose. Fructan(n+1) + H2O <=> D-Fructose + Fructan(n) (R00879, EC 3.2.1.80). Catalysed by fructan beta-fructosidase: RTO_32350.
L-Rhamnose <=> L-Rhamnulose (R02437, EC 5.3.1.14). Catalysed by L-rhamnose isomerase: RTO_09300.
L-Rhamnulose => L-Rhamnulose 1-phosphate. ATP + L-Rhamnulose <=> ADP + L-Rhamnulose 1-phosphate (R03014, EC 2.7.1.5). Catalysed by rhamnulokinase: RTO_10560, RTO_09310.
L-Rhamnulose 1-phosphate => (S)-Lactaldehyde + Glycerone phosphate. L-Rhamnulose 1-phosphate <=> Glycerone phosphate + (S)-Lactaldehyde (R02263, EC 4.1.2.19). Catalysed by rhamnulose-1-phosphate aldolase: RTO_08410.
D-Sorbitol <=> D-Fructose. D-Sorbitol + NAD+ <=> D-Fructose + NADH + H+ (R00875, EC 1.1.1.14). Catalysed by L-iditol 2-dehydrogenase: RTO_08810, RTO_09250, RTO_29560, RTO_09070, RTO_25420.
L-Fucose <=> L-Fuculose (R03163, EC 5.3.1.25, 5.3.1.3). Catalysed by L-fucose/D-arabinose isomerase: RTO_10570.
L-Fuculose 1-phosphate => (S)-Lactaldehyde + Glycerone phosphate. L-Fuculose 1-phosphate <=> Glycerone phosphate + (S)-Lactaldehyde (R02262, EC 4.1.2.17). Catalysed by L-fuculose-phosphate aldolase: RTO_09100.
D-Allose 6-phosphate <=> D-Allulose 6-phosphate (R09030, EC 5.3.1.6). Catalysed by ribose 5-phosphate isomerase B: RTO_05740.
D-Allulose 6-phosphate <=> D-Fructose 6-phosphate (R09031, EC 5.1.3.-). Catalysed by D-allulose-6-phosphate 3-epimerase: RTO_25400.
